Organism: Polynucleobacter wuianus. Proteins placed by automatic annotation (unreviewed entries).

Sub-pathway: 5-aminolevulinate from L-glutamyl-tRNA(Glu)
Step 1 of 2: glutamyl-tRNA reductase (EC 1.2.1.70). Genes: hemA (A8O14_00755, A0A191UCR8), hemA (A8O14_08485, A0A191UIG3)
  (S)-4-amino-5-oxopentanoate + tRNA(Glu) + NADP(+) = L-glutamyl-tRNA(Glu) + NADPH + H(+) [RHEA:12344]
Step 2 of 2: glutamate-1-semialdehyde 2,1-aminomutase (EC 5.4.3.8). Genes: hemL (A8O14_01285, A0A191UCT0)
  (S)-4-amino-5-oxopentanoate = 5-aminolevulinate [RHEA:14265]

Sub-pathway: coproporphyrinogen-III from 5-aminolevulinate
Step 1 of 4: porphobilinogen synthase (EC 4.2.1.24). Genes: A8O14_00455 (A0A191UIB2)
  2 5-aminolevulinate = porphobilinogen + 2 H2O + H(+) [RHEA:24064]
Step 2 of 4: hydroxymethylbilane synthase (EC 2.5.1.61). Genes: hemC (A8O14_08285, A0A191UGM5), hemC (A8O14_07175, A0A191UIN3)
  4 porphobilinogen + H2O = hydroxymethylbilane + 4 NH4(+) [RHEA:13185]
Step 3 of 4: uroporphyrinogen-III synthase (EC 4.2.1.75). Genes: A8O14_07170 (A0A191UFY7)
  hydroxymethylbilane = uroporphyrinogen III + H2O [RHEA:18965]
Step 4 of 4: uroporphyrinogen decarboxylase (EC 4.1.1.37). Genes: hemE (A8O14_00125, A0A191UCG0), hemE (A8O14_08505, A0A191UGT6)
  uroporphyrinogen III + 4 H(+) = coproporphyrinogen III + 4 CO2 [RHEA:19865]

Sub-pathway: protoporphyrinogen-IX from coproporphyrinogen-III (AdoMet route)
Step 1 of 1: coproporphyrinogen dehydrogenase (EC 1.3.98.3). Genes: A8O14_06880 (A0A191UFM1)
  coproporphyrinogen III + 2 S-adenosyl-L-methionine = protoporphyrinogen IX + 2 5'-deoxyadenosine + 2 L-methionine + 2 CO2 [RHEA:15425]

Sub-pathway: protoporphyrinogen-IX from coproporphyrinogen-III (O2 route)
Step 1 of 1: coproporphyrinogen oxidase (EC 1.3.3.3). Genes: hemF (A8O14_08270, A0A191UGD8), hemF (A8O14_07360, A0A191UIE7)
  coproporphyrinogen III + O2 + 2 H(+) = protoporphyrinogen IX + 2 CO2 + 2 H2O [RHEA:18257]

Sub-pathway: protoporphyrin-IX from protoporphyrinogen-IX
Step 1 of 1. Genes: A8O14_01270 (A0A191UD71)
  protoporphyrinogen IX + 3 A = protoporphyrin IX + 3 AH2 [RHEA:62000]

Pathway: protoporphyrin-IX biosynthesis (porphyrin-containing compound metabolism) in Polynucleobacter wuianus.
